Pathway: Oxidative phosphorylation - Antarcticibacterium flavum
KEGG pathway afla00190
Organism: Antarcticibacterium flavum (Prokaryotes > Bacteria > Bacteroidota > Antarcticibacterium)
Genes are placed on KEGG's reference pathway by orthology. The organism may not use every step.
Class: Metabolism > Energy metabolism

## Reactions
- Succinate + Quinone => Fumarate + Hydroquinone. Quinone + Succinate <=> Hydroquinone + Fumarate (R02164, EC 1.3.5.1). Catalysed by succinate dehydrogenase flavoprotein subunit: FHG64_10390; succinate dehydrogenase iron-sulfur subunit: FHG64_10395; succinate dehydrogenase cytochrome b subunit: FHG64_10385.

## Other genes on the map
- FHG64_12920: NAD(P)/FAD-dependent oxidoreductase [K03885; EC 1.6.5.9]
- FHG64_18375: NAD(P)/FAD-dependent oxidoreductase [K03885; EC 1.6.5.9]
- cyoE (FHG64_12325): protoheme IX farnesyltransferase [K02257; EC 2.5.1.141]
- FHG64_12340: cytochrome C oxidase subunit IV [K02277; EC 7.1.1.9]
- FHG64_12330: heme-copper oxidase subunit III [K02276; EC 7.1.1.9]
- FHG64_12335: cytochrome oxidase subunit III [K02276; EC 7.1.1.9]
- FHG64_12265: cytochrome c oxidase subunit I [K02274; EC 7.1.1.9]
- FHG64_12260: cytochrome c oxidase subunit II [K02275; EC 7.1.1.9]
- FHG64_16885: heme A synthase [K02259; EC 1.17.99.9]
- FHG64_12110: CcoQ/FixQ family Cbb3-type cytochrome c oxidase assembly chaperone [K00407]
- FHG64_12105: c-type cytochrome [K00406]
- FHG64_09330: F0F1 ATP synthase subunit alpha [K02111; EC 7.1.2.2, 7.2.2.1]
- FHG64_10505: F0F1 ATP synthase subunit beta [K02112; EC 7.1.2.2, 7.2.2.1]
- atpG (FHG64_09325): ATP synthase F1 subunit gamma [K02115]
- atpH (FHG64_09335): ATP synthase F1 subunit delta [K02113]
- FHG64_10510: F0F1 ATP synthase subunit epsilon [K02114]
- atpB (FHG64_09350): F0F1 ATP synthase subunit A [K02108]
- FHG64_09340: F0F1 ATP synthase subunit B [K02109]
- atpE (FHG64_09345): ATP synthase F0 subunit C [K02110]
- FHG64_05795: inorganic diphosphatase [K01507; EC 3.6.1.1]
- ppk1 (FHG64_01190): polyphosphate kinase 1 [K00937; EC 2.7.4.1]
- ppk1 (FHG64_02075): polyphosphate kinase 1 [K00937; EC 2.7.4.1]

## Modules complete in this genome
- Cytochrome c oxidase, prokaryotes (M00155)
- F-type ATPase, prokaryotes and chloroplasts (M00157)
